Path2Models BMID000000141994: genome-scale metabolic model of Oceanimonas sp. (strain GK1)
Generated automatically from KEGG and MetaCyc with the SuBliMinaL Toolbox for the Path2Models project (PMID 24180668). The file also holds 2016 placeholder transport steps without genes, one for each metabolite, which are not listed.

The model has 2080 reactions, 3971 metabolites and 1597 genes. Metabolites by compartment: intracellular 1970, extracellular 1968, biomass 33.
The model assigns no subsystems; reactions are grouped by the KEGG pathway of their KEGG reaction, so a group may be only a fragment of its pathway. Arrows are two-way because the pipeline did not curate directions.

Subsystems (reactions, genes):
- Reactions with no subsystem: 809, 533
- Purine metabolism: 100, 138
- Arginine and proline metabolism: 68, 114
- Pyrimidine metabolism: 65, 72
- Glycine, serine and threonine metabolism: 47, 87
- Porphyrin and chlorophyll metabolism: 45, 56
- Pyruvate metabolism: 42, 88
- Glycolysis / Gluconeogenesis: 39, 75
- Glyoxylate and dicarboxylate metabolism: 36, 70
- Cysteine and methionine metabolism: 36, 40
- Methane metabolism: 33, 65
- Phenylalanine, tyrosine and tryptophan biosynthesis: 33, 42
- Amino sugar and nucleotide sugar metabolism: 31, 34
- Valine, leucine and isoleucine degradation: 31, 38
- Alanine, aspartate and glutamate metabolism: 31, 59
- Carbon fixation pathways in prokaryotes: 29, 75
- Fatty acid biosynthesis: 28, 17
- Folate biosynthesis: 28, 29
- Fatty acid degradation: 27, 28
- One carbon pool by folate: 27, 31
- Nicotinate and nicotinamide metabolism: 27, 29
- Citrate cycle (TCA cycle): 26, 52
- Butanoate metabolism: 24, 40
- Ubiquinone and other terpenoid-quinone biosynthesis: 24, 22
- Nitrogen metabolism: 24, 35
- Valine, leucine and isoleucine biosynthesis: 24, 30
- Pantothenate and CoA biosynthesis: 23, 41
- Aminoacyl-tRNA biosynthesis: 23, 49
- Propanoate metabolism: 22, 35
- Benzoate degradation: 22, 44
- Glycerophospholipid metabolism: 22, 28
- Histidine metabolism: 21, 34
- Phenylalanine metabolism: 21, 27
- Lipopolysaccharide biosynthesis: 21, 30
- Carbon fixation in photosynthetic organisms: 20, 38
- Pentose phosphate pathway: 20, 33
- Fatty acid elongation: 19, 13
- Terpenoid backbone biosynthesis: 17, 22
- Tyrosine metabolism: 17, 29
- Lysine biosynthesis: 17, 33
- Biotin metabolism: 16, 18
- Sulfur metabolism: 15, 28
- Chlorocyclohexane and chlorobenzene degradation: 15, 7
- Glutathione metabolism: 15, 24
- Thiamine metabolism: 15, 19
- Vitamin B6 metabolism: 15, 11
- Fructose and mannose metabolism: 14, 17
- Peptidoglycan biosynthesis: 14, 21
- Xylene degradation: 14, 13
- Lysine degradation: 13, 16
- beta-Alanine metabolism: 13, 21
- Fluorobenzoate degradation: 13, 7
- Selenocompound metabolism: 13, 18
- Toluene degradation: 13, 13
- Riboflavin metabolism: 13, 20
- Starch and sucrose metabolism: 12, 11
- Tryptophan metabolism: 11, 19
- Galactose metabolism: 10, 7
- Biosynthesis of unsaturated fatty acids: 10, 13
- Cyanoamino acid metabolism: 10, 15
- Naphthalene degradation: 10, 5
- Aminobenzoate degradation: 9, 11
- Glycerolipid metabolism: 8, 16
- Inositol phosphate metabolism: 7, 7
- D-Glutamine and D-glutamate metabolism: 7, 25
- Polycyclic aromatic hydrocarbon degradation: 7, 8
- Streptomycin biosynthesis: 7, 15
- alpha-Linolenic acid metabolism: 7, 11
- Atrazine degradation: 6, 10
- Taurine and hypotaurine metabolism: 6, 18
- Geraniol degradation: 6, 7
- Bisphenol degradation: 6, 2
- Chloroalkane and chloroalkene degradation: 6, 6
- Limonene and pinene degradation: 6, 6
- Steroid degradation: 6, 1
- C5-Branched dibasic acid metabolism: 5, 13
- Tropane, piperidine and pyridine alkaloid biosynthesis: 5, 5
- Dioxin degradation: 5, 11
- Styrene degradation: 4, 9
- Polyketide sugar unit biosynthesis: 4, 12
- Lipoic acid metabolism: 4, 2
- Phenylpropanoid biosynthesis: 4, 2
- Pentose and glucuronate interconversions: 3, 7
- Glucosinolate biosynthesis: 3, 4
- Phosphonate and phosphinate metabolism: 3, 5
- Arachidonic acid metabolism: 3, 4
- Nitrotoluene degradation: 3, 1
- Retinol metabolism: 3, 3
- Ascorbate and aldarate metabolism: 2, 3
- Synthesis and degradation of ketone bodies: 2, 3
- Novobiocin biosynthesis: 2, 5
- Isoquinoline alkaloid biosynthesis: 2, 3
- D-Alanine metabolism: 2, 4
- Butirosin and neomycin biosynthesis: 2, 5
- Caprolactam degradation: 2, 2
- Primary bile acid biosynthesis: 2, 2
- Benzoxazinoid biosynthesis: 1, 3
- Biosynthesis of vancomycin group antibiotics: 1, 4
- Tetracycline biosynthesis: 1, 4
- Aflatoxin biosynthesis: 1, 4
- Biosynthesis of type II polyketide products: 1, 3
- Zeatin biosynthesis: 1, 1
- Stilbenoid, diarylheptanoid and gingerol biosynthesis: 1, 1
- Biosynthesis of ansamycins: 1, 1
- Ethylbenzene degradation: 1, 4
- Sesquiterpenoid and triterpenoid biosynthesis: 1, 0
- Insect hormone biosynthesis: 1, 0
- Drug metabolism - other enzymes: 1, 1

Biomass reaction BIOMASS_REACTION: glycine + L-tyrosine zwitterion + L-aspartate(1-) + L-lysinium(1+) + L-threonine zwitterion + L-isoleucine zwitterion + L-leucine zwitterion + L-valine zwitterion + L-argininium(1+) + L-asparagine zwitterion + glutamate(1-) + L-glutamine zwitterion + L-proline + L-histidine zwitterion + L-alanine zwitterion + L-serine + L-cysteine zwitterion + L-methionine zwitterion + L-phenylalanine + L-tryptophan zwitterion + AMP + GMP(3-) + CMP + UMP(2-) + dAMP + dGMP(2-) + dCMP(2-) + dTMP + glycogen + ATP => ADP + phosphate + biomass